Organism: Physcomitrium patens
Source: MapMan bin assignment (MapMan store resource 542)

Genes assigned to this bin (1):
- pp3c16_4180v3.1

MapMan bin: Protein homeostasis > ubiquitin-proteasome system > ubiquitin-fold protein deconjugation > ubiquitin deconjugation > UBP deubiquitinase activities > deubiquitinase (UBP24)
Identifier: 19.2.3.1.1.9
Parent bin: Protein homeostasis > ubiquitin-proteasome system > ubiquitin-fold protein deconjugation > ubiquitin deconjugation > UBP deubiquitinase activities
